Organism: Parageobacillus thermoglucosidasius NCIMB 11955, genome GCF_001700985.1 (Bacilli); 8 of 11 orthologous groups of one pathway present.

- Cdd, Cytidine deaminase (COG0295; EC 3.5.4.5): BCV53_RS16965 (WP_003249088.1, 132 aa)
  (1) cytidine + H2O + H(+) = uridine + NH4(+). (2) 2'-deoxycytidine + H2O + H(+) = 2'-deoxyuridine + NH4(+)
- Upp, Uracil phosphoribosyltransferase (COG0035; EC 2.4.2.9): BCV53_RS03765 (WP_003253670.1, 209 aa)
  UMP + diphosphate = 5-phospho-alpha-D-ribose 1-diphosphate + uracil
- PyrR, Uracil phosphoribosyltransferase (COG2065; EC 2.4.2.9): BCV53_RS08720 (WP_013401300.1, 179 aa)
  UMP + diphosphate = 5-phospho-alpha-D-ribose 1-diphosphate + uracil
- Udk, Uridine kinase (COG0572; EC 2.7.1.48): BCV53_RS17250 (WP_003248971.1, 211 aa)
  (1) uridine + ATP = UMP + ADP + H(+). (2) cytidine + ATP = CMP + ADP + H(+)
- DeoA, Thymidine phosphorylase (COG0213; EC 2.4.2.4): BCV53_RS16155 (WP_003249388.1, 433 aa)
  thymidine + phosphate = 2-deoxy-alpha-D-ribose 1-phosphate + thymine
- NrdB, Ribonucleotide reductase beta subunit (COG0208; EC 1.17.4.1): BCV53_RS06525 (WP_042383694.1, 346 aa)
  a 2'-deoxyribonucleoside 5'-diphosphate + [thioredoxin]-disulfide + H2O = a ribonucleoside 5'-diphosphate + [thioredoxin]-dithiol
- NrdA, Ribonucleotide reductase alpha subunit (COG0209; EC 1.17.4.1): BCV53_RS06530 (WP_003252625.1, 761 aa)
  a 2'-deoxyribonucleoside 5'-diphosphate + [thioredoxin]-disulfide + H2O = a ribonucleoside 5'-diphosphate + [thioredoxin]-dithiol
- Tdk, Thymidine kinase (COG1435; EC 2.7.1.21): BCV53_RS03680 (WP_003253702.1, 205 aa)
  thymidine + ATP = dTMP + ADP + H(+)
Not found in this genome: SsnA (COG0402), Udp (COG2820), URH1 (COG1957)

Pathway or system: Pyrimidine salvage.
